Protein modification > phosphorylation > TKL protein kinase superfamily (part 3 of 4)
Triticum aestivum, MapMan bin assignment (PLAZA 5.0)

Identifier: 18.4.1
Parent bin: Protein modification > phosphorylation
Child terms with annotated genes: Protein modification > phosphorylation > TKL protein kinase superfamily > protein kinase (LRR-I) (13); Protein modification > phosphorylation > TKL protein kinase superfamily > LRR-X protein kinase families (84); Protein modification > phosphorylation > TKL protein kinase superfamily > protein kinase (LRR-XI) (73); Protein modification > phosphorylation > TKL protein kinase superfamily > protein kinase (LRR-XII) (280); Protein modification > phosphorylation > TKL protein kinase superfamily > LRR-XIII protein kinase families (18); Protein modification > phosphorylation > TKL protein kinase superfamily > protein kinase (LRR-XIV) (9); Protein modification > phosphorylation > TKL protein kinase superfamily > protein kinase (LRR-XV) (21); Protein modification > phosphorylation > TKL protein kinase superfamily > protein kinase (CrlRLK1) (63); Protein modification > phosphorylation > TKL protein kinase superfamily > protein kinase (DUF26) (140); Protein modification > phosphorylation > TKL protein kinase superfamily > protein kinase (Extensin) (21); Protein modification > phosphorylation > TKL protein kinase superfamily > protein kinase (L-lectin) (213); Protein modification > phosphorylation > TKL protein kinase superfamily > protein kinase (LRR-II) (32); Protein modification > phosphorylation > TKL protein kinase superfamily > protein kinase (LRK10-1-like) (22); Protein modification > phosphorylation > TKL protein kinase superfamily > protein kinase (LysM) (37); Protein modification > phosphorylation > TKL protein kinase superfamily > protein kinase (PERK) (27); Protein modification > phosphorylation > TKL protein kinase superfamily > protein kinase (RKF3) (9); Protein modification > phosphorylation > TKL protein kinase superfamily > G-Lectin protein kinase families (343); Protein modification > phosphorylation > TKL protein kinase superfamily > protein kinase (WAK/WAKL) (457); Protein modification > phosphorylation > TKL protein kinase superfamily > protein kinase (Crinkly-like) (16); Protein modification > phosphorylation > TKL protein kinase superfamily > protein kinase (C-Lectin) (3); Protein modification > phosphorylation > TKL protein kinase superfamily > protein kinase (Thaumatin) (15); Protein modification > phosphorylation > TKL protein kinase superfamily > URK kinase families (14); Protein modification > phosphorylation > TKL protein kinase superfamily > protein kinase (LRR-III) (108); Protein modification > phosphorylation > TKL protein kinase superfamily > protein kinase (MAP3K-RAF) (138); Protein modification > phosphorylation > TKL protein kinase superfamily > MLK protein kinase families (12); Protein modification > phosphorylation > TKL protein kinase superfamily > protein kinase (PERK-related) (6); Protein modification > phosphorylation > TKL protein kinase superfamily > receptor-like protein kinase (RLCK-II) (3); Protein modification > phosphorylation > TKL protein kinase superfamily > receptor-like protein kinase (RLCK-IV) (15); Protein modification > phosphorylation > TKL protein kinase superfamily > receptor-like protein kinase (RLCK-V) (33); Protein modification > phosphorylation > TKL protein kinase superfamily > receptor-like protein kinase (RLCK-VI) (24); Protein modification > phosphorylation > TKL protein kinase superfamily > RLCK-VII receptor-like protein kinase families (161); Protein modification > phosphorylation > TKL protein kinase superfamily > RLCK-VIII receptor-like protein kinase families (30); Protein modification > phosphorylation > TKL protein kinase superfamily > RLCK-IX receptor-like protein kinase families (64); Protein modification > phosphorylation > TKL protein kinase superfamily > protein kinase (LRR-IV) (9); Protein modification > phosphorylation > TKL protein kinase superfamily > receptor-like protein kinase (RLCK-X) (6); Protein modification > phosphorylation > TKL protein kinase superfamily > receptor-like protein kinase (RLCK-XI) (9); Protein modification > phosphorylation > TKL protein kinase superfamily > receptor-like protein kinase (RLCK-XII) (18); Protein modification > phosphorylation > TKL protein kinase superfamily > receptor-like protein kinase (RLCK-XIII) (13); Protein modification > phosphorylation > TKL protein kinase superfamily > receptor-like protein kinase (RLCK-XV) (12); Protein modification > phosphorylation > TKL protein kinase superfamily > receptor-like protein kinase (RLCK-Os) (17); Protein modification > phosphorylation > TKL protein kinase superfamily > protein kinase (DLSV) (277); Protein modification > phosphorylation > TKL protein kinase superfamily > protein kinase (LRR-V) (18); Protein modification > phosphorylation > TKL protein kinase superfamily > LRR-VI protein kinase families (40); Protein modification > phosphorylation > TKL protein kinase superfamily > protein kinase (LRR-VII) (18); Protein modification > phosphorylation > TKL protein kinase superfamily > LRR-VIII protein kinase families (47); Protein modification > phosphorylation > TKL protein kinase superfamily > protein kinase (LRR-IX) (7)

Protein modification > phosphorylation > TKL protein kinase superfamily > G-Lectin protein kinase families, continued:
LOC123050480, LOC123157593, LOC123167479, LOC123103089, LOC123079396, LOC123187077, LOC123083602, LOC123182519, TraesCS2D03G1126100, LOC123055039, LOC123065779, LOC123155463, TraesCS7A03G0940100, LOC123190588, LOC123054359, LOC123101883, TraesCS7A03G0928400, LOC123050204, LOC123157429, LOC123052448, TraesCS1D03G0264900, TraesCS4B03G0309400, LOC123050505, LOC123185150, TraesCS5D03G0806700,
LOC123165774, LOC123048193, LOC123113145, LOC123062264, LOC123042267, TraesCS6D03G0886600, TraesCS2B03G1286600, LOC123125388, LOC123055994, LOC123121499, LOC123050490, LOC123053274, LOC123170115, LOC123116804, TraesCS7B03G0072500, LOC123180078, LOC123182784, LOC123123359, LOC123185564, LOC123040781, LOC123079398, LOC123128979, LOC123160414, LOC123170203, TraesCS2A03G0446900,
LOC123092507, TraesCS3A03G0633000, LOC123094279, LOC123060261, TraesCS6B03G1238000, LOC123126347, TraesCS2B03G1287200, LOC123047264, LOC123154150, LOC123164824, LOC123047055, TraesCS5D03G0040700, TraesCS7A03G1047900, LOC123042567, LOC123054877, TraesCS2D03G0041000, LOC123172550, LOC123122645, LOC123154182, TraesCS2B03G1391900, LOC123087668, LOC123185427, TraesCS6B03G1239900, TraesCS2D03G1196700, LOC123190917,
LOC123053279, TraesCS2D03G0836600, LOC123189195, TraesCS2A03G1236400, LOC123070316, LOC123046921, LOC123039952, TraesCS1A03G0243800, LOC123179838, LOC123053278, TraesCS2D03G1196800, LOC123125390, TraesCS4D03G0253300, LOC123188330, LOC123182463, LOC123101548, LOC123189193, LOC123146160, LOC123104731, TraesCS2B03G1414200, LOC123148154, LOC123066869, LOC123084121, LOC123042255, LOC123054753,
LOC123046916, LOC123164790, LOC123125381, LOC123116161, LOC123154965, LOC123123755, TraesCS1A03G0034800, LOC123114202, LOC123148787, LOC123054916, TraesCS2D03G1195900, LOC123151384, LOC123182785, LOC123129025, LOC123054748, TraesCS6D03G0887500, LOC123046908, TraesCS1B03G0037600, LOC123162825, LOC123052451, LOC123055047, LOC123147456, LOC123166898, LOC123180063, LOC123190919,
TraesCS2B03G1418300, LOC123054746, TraesCS6B03G1206200, LOC123042568, LOC123060135, TraesCS2B03G1142900, LOC123066634, LOC123046013, LOC123190963, LOC123162175, LOC123185418, LOC123047243, LOC123067149, TraesCS2B03G0243500, TraesCS7B03G0072100, LOC123065515, LOC123071765, LOC123168176, LOC123042260, LOC123047262, LOC123046918, TraesCS5D03G0807300, LOC123089703, LOC123169790, LOC123097032,
LOC123117166, LOC123050194, LOC123050195, LOC123190717, LOC123076017, LOC123107993, LOC123054749, LOC123146148, LOC123095857, TraesCS1A03G0885000, TraesCS1B03G0043500, LOC123186460, LOC123104835, LOC123168841, LOC123120440, LOC123137972, LOC123108485, LOC123061711, LOC123077141, LOC123185938, LOC123061710, LOC123101545, LOC123122531, LOC123052447, LOC123078772,
LOC123080528, LOC123179830, LOC123108486, LOC123071023, LOC123153599, LOC123191728, LOC123046919, LOC123089713, TraesCS2D03G0836700, TraesCS4B03G0309500, LOC123113019, TraesCS3D03G1061400, LOC123116818, LOC123131385, LOC123116811, TraesCS2B03G1414400, LOC123047258, LOC123163844, LOC123047261, LOC123186451, LOC123079399, LOC123116805, LOC123062263, LOC123046912, LOC123174443,
LOC123142153, LOC123071024, LOC123128984, LOC123116814, LOC123169504, TraesCS6A03G1007400, LOC123110135, LOC123090304, LOC123074856, LOC123074854, LOC123116812, LOC123063141, LOC123052440, LOC123044575, LOC123050207, LOC123174139, TraesCS2A03G0039700, TraesCS3A03G1141200

Protein modification > phosphorylation > TKL protein kinase superfamily > protein kinase (WAK/WAKL) (457):
LOC123038308, LOC123038914, LOC123038943, LOC123039530, LOC123039785, LOC123040395, LOC123040785, LOC123042385, LOC123042396, LOC123042559, LOC123042675, LOC123042725, LOC123043302, LOC123044543, LOC123046592, LOC123046593, LOC123046772, LOC123047074, LOC123047076, LOC123047087, LOC123047088, LOC123047090, LOC123047250, LOC123047497, LOC123048336,
LOC123048502, LOC123048503, LOC123048828, LOC123049660, LOC123049934, LOC123050340, LOC123050927, LOC123051166, LOC123054461, LOC123054625, LOC123054899, LOC123054900, LOC123054901, LOC123054908, LOC123055136, LOC123056032, LOC123057346, LOC123057462, LOC123057466, LOC123059620, LOC123059637, LOC123059705, LOC123060481, LOC123062239, LOC123063445,
LOC123063642, LOC123063643, LOC123063648, LOC123063650, LOC123063686, LOC123064308, LOC123066958, LOC123066971, LOC123067002, LOC123067009, LOC123067134, LOC123067207, LOC123067946, LOC123067981, LOC123068714, LOC123069029, LOC123072087, LOC123072088, LOC123072704, LOC123072830, LOC123072833, LOC123072834, LOC123072835, LOC123073580, LOC123075698,
LOC123075965, LOC123076291, LOC123076386, LOC123077413, LOC123077556, LOC123080375, LOC123080557, LOC123080947, LOC123080949, LOC123080950, LOC123080995, LOC123082735, LOC123082736, LOC123083004, LOC123083165, LOC123084131, LOC123084151, LOC123084214, LOC123084404, LOC123084565, LOC123084597, LOC123084745, LOC123084846, LOC123085116, LOC123085242,
LOC123086813, LOC123086932, LOC123087418, LOC123087986, LOC123088009, LOC123088011, LOC123088012, LOC123088013, LOC123092907, LOC123096332, LOC123098182, LOC123099464, LOC123099465, LOC123101419, LOC123102140, LOC123102349, LOC123102530, LOC123103430, LOC123104048, LOC123104136, LOC123104228, LOC123104834, LOC123105442, LOC123105444, LOC123105452,
LOC123105491, LOC123106550, LOC123107187, LOC123107271, LOC123107734, LOC123110273, LOC123110274, LOC123110325, LOC123110479, LOC123110522, LOC123110712, LOC123113114, LOC123113117, LOC123113727, LOC123113728, LOC123113765, LOC123113773, LOC123113789, LOC123113794, LOC123114209, LOC123114210, LOC123114234, LOC123114533, LOC123114654, LOC123115001,
LOC123115708, LOC123116322, LOC123116380, LOC123116666, LOC123116667, LOC123116868, LOC123116872, LOC123116876, LOC123117754, LOC123119316, LOC123119318, LOC123119532, LOC123121708, LOC123121798, LOC123121799, LOC123121888, LOC123121986, LOC123122642, LOC123122644, LOC123122647, LOC123122648, LOC123123239, LOC123123240, LOC123123292, LOC123123400,
LOC123123725, LOC123124442, LOC123124950, LOC123125261, LOC123125454, LOC123125459, LOC123125462, LOC123125465, LOC123125466, LOC123125803, LOC123126112, LOC123126113, LOC123126114, LOC123127739, LOC123127740, LOC123128647, LOC123128896, LOC123129143, LOC123129849, LOC123129912, LOC123130095, LOC123130169, LOC123130222, LOC123131266, LOC123131268,
LOC123131270, LOC123131279, LOC123131281, LOC123131543, LOC123131649, LOC123131686, LOC123131816, LOC123131857, LOC123133188, LOC123133356, LOC123133381, LOC123133431, LOC123133551, LOC123135214, LOC123135221, LOC123135303, LOC123135338, LOC123135340, LOC123135344, LOC123135473, LOC123135480, LOC123135482, LOC123135484, LOC123135502, LOC123135518,
LOC123135902, LOC123135939, LOC123135940, LOC123137506, LOC123137508, LOC123138544, LOC123138740, LOC123138855, LOC123139444, LOC123139445, LOC123139458, LOC123139659, LOC123139660, LOC123139774, LOC123139776, LOC123140051, LOC123140057, LOC123140647, LOC123140775, LOC123140874, LOC123140953, LOC123140955, LOC123142108, LOC123142114, LOC123142235,
LOC123142742, LOC123142888, LOC123142890, LOC123143044, LOC123143065, LOC123143094, LOC123143288, LOC123144862, LOC123144863, LOC123146050, LOC123146055, LOC123146308, LOC123146311, LOC123146312, LOC123146314, LOC123148307, LOC123148308, LOC123148723, LOC123148724, LOC123149922, LOC123150184, LOC123150361, LOC123151044, LOC123151341, LOC123152147,
LOC123152680, LOC123152741, LOC123152899, LOC123152988, LOC123154135, LOC123154430, LOC123154509, LOC123156077, LOC123156078, LOC123156771, LOC123157530, LOC123158331, LOC123160094, LOC123161771, LOC123162384, LOC123162811, LOC123163943, LOC123164720, LOC123165305, LOC123165612, LOC123166050, LOC123166094, LOC123168113, LOC123169145, LOC123169453,
LOC123169478, LOC123169735, LOC123170000, LOC123170170, LOC123170178, LOC123170180, LOC123170297, LOC123170349, LOC123170451, LOC123170453, LOC123170454, LOC123172154, LOC123172477, LOC123172784, LOC123173092, LOC123175841, LOC123176016, LOC123176182, LOC123176340, LOC123177275, LOC123178092, LOC123179760, LOC123179812, LOC123179994, LOC123184108,
LOC123184383, LOC123184658, LOC123184835, LOC123185098, LOC123185111, LOC123185754, LOC123185755, LOC123186338, LOC123186543, LOC123187128, LOC123187209, LOC123187262, LOC123187263, LOC123188646, LOC123189854, LOC123190324, LOC123190755, LOC123190756, LOC123191444, LOC778380, TraesCS1A03G0014300, TraesCS1A03G0141100, TraesCS1A03G0175200, TraesCS1B03G0014400, TraesCS1B03G0018200,
TraesCS1B03G1100100, TraesCS1D03G0030000, TraesCS1D03G0835200, TraesCS2A03G0342900, TraesCS2A03G1098700, TraesCS2A03G1186000, TraesCS2A03G1311400, TraesCS2B03G0460100, TraesCS2B03G1016200, TraesCS2B03G1016300, TraesCS2B03G1348400, TraesCS2B03G1349500, TraesCS2B03G1449900, TraesCS2D03G0138200, TraesCS2D03G0358400, TraesCS2D03G0864000, TraesCS2D03G0991900, TraesCS2D03G1139300, TraesCS2D03G1139700, TraesCS2D03G1277500, TraesCS3A03G1024500, TraesCS3A03G1233800, TraesCS3A03G1234800, TraesCS3A03G1248300, TraesCS3A03G1248400,
TraesCS3D03G0166100, TraesCS3D03G1169000, TraesCS4A03G0862000, TraesCS4A03G0871000, TraesCS4A03G0871100, TraesCS4A03G0976500, TraesCS4B03G0010400, TraesCS4D03G0007700, TraesCS5A03G0110400, TraesCS5A03G0623600, TraesCS5A03G0785600, TraesCS5A03G0785700, TraesCS5A03G0832300, TraesCS5A03G0876600, TraesCS5A03G1096700, TraesCS5B03G0090700, TraesCS5B03G0122200, TraesCS5B03G0712200, TraesCS5B03G0920500, TraesCS5B03G1108400, TraesCS5B03G1112700, TraesCS5B03G1164200, TraesCS5D03G0035600, TraesCS5D03G0109500, TraesCS5D03G0131700,
TraesCS5D03G0131900, TraesCS5D03G0744200, TraesCS5D03G0744300, TraesCS5D03G0822200, TraesCS5D03G0839100, TraesCS5D03G0839900, TraesCS5D03G1065600, TraesCS5D03G1136100, TraesCS6A03G0159800, TraesCS6A03G0160300, TraesCS6A03G0925700, TraesCS6A03G0958100, TraesCS6B03G0001900, TraesCS6B03G0003400, TraesCS6B03G0003800, TraesCS6B03G0007800, TraesCS6B03G0009000, TraesCS6B03G0024300, TraesCS6B03G0034700, TraesCS6B03G0048000, TraesCS6B03G0080300, TraesCS6B03G0095100, TraesCS6B03G0228700, TraesCS6B03G0228900, TraesCS6B03G1115900,
TraesCS6B03G1165400, TraesCS6B03G1165500, TraesCS6B03G1169000, TraesCS6B03G1169700, TraesCS6B03G1269500, TraesCS6D03G0064700, TraesCS6D03G0097300, TraesCS6D03G0131200, TraesCS6D03G0144500, TraesCS6D03G0145900, TraesCS6D03G0800200, TraesCS6D03G0834200, TraesCS6D03G0836200, TraesCS6D03G0836300, TraesCS7A03G1138700, TraesCS7A03G1373000, TraesCS7B03G0201900, TraesCS7B03G0875300, TraesCS7B03G0999700, TraesCS7B03G1000200, TraesCS7B03G1001000, TraesCS7B03G1016500, TraesCS7B03G1076400, TraesCS7B03G1246000, TraesCS7D03G0198300,
TraesCS7D03G0539100, TraesCS7D03G0989900, TraesCSU03G0011300, TraesCSU03G0212500, TraesCSU03G0228300, TraesCSU03G0288500, TraesCSU03G0300000

Protein modification > phosphorylation > TKL protein kinase superfamily > protein kinase (Crinkly-like) (16):
LOC123053375 TraesCS7D03G0758500 LOC123041418 LOC123147342 LOC123161167 LOC123180279 LOC123189554 LOC123147613 LOC123109730 LOC123096373 LOC123164476 LOC123086563 LOC123189283 LOC123091405 LOC123156413 LOC123112958

Protein modification > phosphorylation > TKL protein kinase superfamily > protein kinase (C-Lectin) (3):
- LOC123068675 (C-type lectin receptor-like tyrosine-protein kinase At1g52310)
- LOC123060180 (C-type lectin receptor-like tyrosine-protein kinase At1g52310)
- LOC123077189 (C-type lectin receptor-like tyrosine-protein kinase At1g52310)

Protein modification > phosphorylation > TKL protein kinase superfamily > protein kinase (Thaumatin) (15):
LOC123060076, LOC123172372, LOC123068555, LOC123049833, TraesCS3D03G0125000, LOC123077064, TraesCS3A03G0138000, LOC123073616, LOC123077075, LOC123054291, TraesCS3B03G0182300, TraesCS3D03G0119800, LOC123068557, TraesCS3A03G0135800, LOC123057513

Protein modification > phosphorylation > TKL protein kinase superfamily > URK kinase families (14):
- LOC123040016 (probably inactive receptor-like protein kinase At2g46850)
- LOC123041248 (probable receptor-like protein kinase At1g49730)
- LOC123045474 (probable receptor-like protein kinase At1g49730)
- LOC123045705 (putative serine/threonine-protein kinase)
- LOC123048235 (probably inactive receptor-like protein kinase At2g46850)
- LOC123049248 (probable receptor-like protein kinase At1g49730)
- LOC123053320 (probable receptor-like protein kinase At1g49730)
- LOC123055360 (probable receptor-like protein kinase At1g49730)
- LOC123055816 (putative serine/threonine-protein kinase)
- LOC123185288 (probable receptor-like protein kinase At1g49730)
- LOC123189220 (probable receptor-like protein kinase At1g49730)
- LOC123189476 (putative serine/threonine-protein kinase)
- LOC123191177 (probable receptor-like protein kinase At1g49730)
- TraesCS2A03G0047800

Protein modification > phosphorylation > TKL protein kinase superfamily > protein kinase (LRR-III) (108):
LOC123043568, LOC123043673, LOC123043877, LOC123044128, LOC123044997, LOC123045684, LOC123046412, LOC123046603, LOC123047111, LOC123051438, LOC123051543, LOC123051750, LOC123052009, LOC123052875, LOC123053557, LOC123054034, LOC123054254, LOC123054470, LOC123054923, LOC123059919, LOC123060142, LOC123060734, LOC123062429, LOC123062861, LOC123068381,
LOC123069295, LOC123070088, LOC123071213, LOC123071707, LOC123076924, LOC123077814, LOC123078539, LOC123079568, LOC123080052, LOC123081969, LOC123085137, LOC123085615, LOC123085720, LOC123085777, LOC123086317, LOC123086882, LOC123087103, LOC123090859, LOC123091099, LOC123091715, LOC123092223, LOC123092285, LOC123092411, LOC123094734, LOC123095874,
LOC123096099, LOC123096697, LOC123097558, LOC123097621, LOC123097738, LOC123098205, LOC123099825, LOC123102077, LOC123103285, LOC123107029, LOC123110196, LOC123111476, LOC123111915, LOC123119242, LOC123120645, LOC123121470, LOC123130487, LOC123130834, LOC123133980, LOC123137075, LOC123137092, LOC123137728, LOC123141351, LOC123144996, LOC123148011,
LOC123149592, LOC123150733, LOC123151175, LOC123151385, LOC123154032, LOC123154734, LOC123156836, LOC123157380, LOC123159594, LOC123159650, LOC123159955, LOC123159970, LOC123160888, LOC123164459, LOC123165368, LOC123165412, LOC123166808, LOC123167126, LOC123168343, LOC123168757, LOC123181848, LOC123182375, LOC123187465, LOC123187664, LOC123187876,
LOC123188765, LOC123189450, LOC123190146, LOC123190334, LOC123190774, TraesCS2A03G0186700, TraesCS6A03G0665600, TraesCS6A03G0665700

Protein modification > phosphorylation > TKL protein kinase superfamily > protein kinase (MAP3K-RAF) (138):
- LOC123138244 (probable serine/threonine-protein kinase SIS8)
- LOC123122901 (uncharacterized LOC123122901)
- LOC100136974 (serine/threonine-protein kinase STY13)
- LOC123128388 (probable serine/threonine-protein kinase SIS8)
- LOC123168087 (serine/threonine-protein kinase STY46)
- LOC123137089 (probable serine/threonine-protein kinase SIS8)
- LOC123063045 (probable serine/threonine-protein kinase DDB_G0267514)
- LOC123113930 (serine/threonine/tyrosine-protein kinase HT1)
- LOC123144687 (serine/threonine-protein kinase STY13)
- LOC123147801 (serine/threonine-protein kinase STY13)
- LOC123080245 (tyrosine-protein kinase HCK)
- LOC123075131 (integrin-linked protein kinase 1)
- LOC123144130 (serine/threonine-protein kinase STY13)
- LOC123051979 (integrin-linked protein kinase 1)
- LOC123070597 (serine/threonine-protein kinase EDR1)
- LOC123156340 (probable serine/threonine-protein kinase SIS8)
- LOC123131909 (serine/threonine-protein kinase STY46)
- LOC123063043 (serine/threonine-protein kinase PAK 3)
- LOC123111121 (serine/threonine-protein kinase STY46)
- LOC123104655 (serine/threonine-protein kinase STY46)
- LOC123069417 (serine/threonine-protein kinase STY13)
- LOC123068148 (serine/threonine/tyrosine-protein kinase HT1)
- LOC123105105 (dual specificity protein kinase shkD)
- LOC123127392 (serine/threonine-protein kinase EDR1)
- TraesCS6B03G0514300
- LOC123191147 (serine/threonine-protein kinase STY8)
- LOC123112913 (serine/threonine-protein kinase STY46)
- LOC543175 (serine/threonine-protein kinase EDR1)
- LOC123070623 (serine/threonine-protein kinase A-Raf)
- LOC123077702 (probable serine/threonine-protein kinase DDB_G0267514)
- LOC123054336 (serine/threonine-protein kinase CTR1)
- LOC123138372 (probable serine/threonine-protein kinase DDB_G0267514)
- LOC543058 (serine/threonine-protein kinase STY13)
- LOC123149501 (probable LIM domain-containing serine/threonine-protein kinase DDB_G0286997)
- LOC123104932 (serine/threonine-protein kinase STY13)
- LOC123061930 (serine/threonine-protein kinase A-Raf)
- LOC123155691 (probable LIM domain-containing serine/threonine-protein kinase DDB_G0286997)
- LOC123144778 (integrin-linked protein kinase 1)
- LOC123118705 (serine/threonine-protein kinase EDR1)
- LOC123063392 (fibroblast growth factor receptor 4)
- TraesCS4D03G0017000
- LOC123070207 (serine/threonine-protein kinase STY13)
- LOC123147673 (serine/threonine-protein kinase STY46)
- TraesCS4A03G0760700
- LOC123070613 (integrin-linked protein kinase 1)
- TraesCS6A03G0425700
- LOC123120112 (serine/threonine-protein kinase STY46)
- LOC123096834 (RGS domain-containing serine/threonine-protein kinase A-like)
- LOC123102548 (dual specificity protein kinase shkD)
- LOC123066070 (integrin-linked protein kinase 1)
- LOC123145812 (uncharacterized LOC123145812)
- TraesCS2D03G1291400
- LOC123127581 (serine/threonine-protein kinase STY13)
- LOC123114499 (uncharacterized LOC123114499)
- LOC123079004 (serine/threonine-protein kinase EDR1)
- LOC123163755 (uncharacterized LOC123163755)
- LOC123191145 (serine/threonine-protein kinase STY8-like)
- LOC123110735 (dual specificity protein kinase shkD)
- LOC123187848 (integrin-linked protein kinase 1)
- LOC123166299 (probable serine/threonine-protein kinase SIS8)
- LOC123079016 (integrin-linked protein kinase 1)
- LOC123091619 (probable serine/threonine-protein kinase SIS8)
- LOC123113395 (dual specificity protein kinase shkD)
- LOC123157512 (serine/threonine-protein kinase STY13)
- LOC123119733 (dual specificity protein kinase shkD)
- LOC123144505 (serine/threonine-protein kinase EDR1)
- LOC123182655 (mitogen-activated protein kinase kinase kinase 10)
- LOC123154720 (uncharacterized LOC123154720)
- LOC123049587 (serine/threonine-protein kinase STY13-like)
- LOC123104998 (serine/threonine-protein kinase STY13)
- LOC123156657 (serine/threonine-protein kinase STY13)
- LOC123102969 (serine/threonine-protein kinase STY46)
- LOC123128682 (uncharacterized LOC123128682)
- LOC123169498 (serine/threonine-protein kinase STY13)
- LOC123061574 (serine/threonine-protein kinase STY13)
- LOC123113382 (RGS domain-containing serine/threonine-protein kinase A)
- LOC123098487 (serine/threonine-protein kinase EDR1)
- LOC123046482 (serine/threonine-protein kinase CTR1)
- LOC123152163 (serine/threonine/tyrosine-protein kinase HT1)
- LOC123084866 (serine/threonine-protein kinase EDR1)
- LOC123137001 (probable serine/threonine-protein kinase SIS8)
- LOC123148712 (probable serine/threonine-protein kinase SIS8)
- LOC123156041 (uncharacterized LOC123156041)
- LOC123080246 (dual specificity protein kinase shkB)
- LOC123157836 (serine/threonine-protein kinase STY46)
- LOC123090549 (serine/threonine-protein kinase CTR1)
- LOC123123998 (serine/threonine-protein kinase STE20)
- LOC123127666 (integrin-linked protein kinase 1)
- LOC123105091 (dual specificity protein kinase splA)
- LOC123059737 (serine/threonine/tyrosine-protein kinase HT1)
- LOC123190241 (serine/threonine-protein kinase STY13-like)
- LOC123055322 (serine/threonine-protein kinase STY8)
- LOC123113233 (serine/threonine-protein kinase STY13)
- LOC123137318 (serine/threonine-protein kinase STY13)
- LOC123186668 (serine/threonine-protein kinase STY8)
- TraesCS3D03G0001200
- LOC100286402 (serine/threonine-protein kinase CTR1)
- LOC123128492 (serine/threonine-protein kinase PBL34)
- LOC123135899 (serine/threonine-protein kinase STY46)
- LOC123086227 (RGS domain-containing serine/threonine-protein kinase A)
- LOC123132545 (serine/threonine-protein kinase STY13)
- LOC123140392 (dual specificity protein kinase shkB)
- LOC123060595 (probable serine/threonine-protein kinase PBL18)
- LOC123163025 (probable serine/threonine-protein kinase mkcB)
- LOC123079026 (serine/threonine-protein kinase A-Raf)
- LOC123061920 (integrin-linked protein kinase 1)
- LOC123122742 (serine/threonine-protein kinase STY13)
- LOC123127322 (probable serine/threonine-protein kinase SIS8)
- LOC123144397 (probable serine/threonine-protein kinase SIS8)
- LOC123058913 (integrin-linked protein kinase 1)
- LOC123047523 (serine/threonine-protein kinase STY8)
- LOC123105611 (serine/threonine/tyrosine-protein kinase HT1)
- LOC123180892 (serine/threonine-protein kinase EDR1)
- LOC123122912 (serine/threonine-protein kinase CTR1)
- LOC123145505 (probable serine/threonine-protein kinase SIS8)
- LOC123044097 (integrin-linked protein kinase 1)
- LOC123183234 (serine/threonine-protein kinase STY13)
- LOC123149296 (serine/threonine-protein kinase STY13)
- LOC123137432 (integrin-linked protein kinase 1)
- LOC123175011 (RGS domain-containing serine/threonine-protein kinase A-like)
- LOC123170381 (uncharacterized LOC123170381)
- LOC123145619 (uncharacterized LOC123145619)
- LOC123122800 (serine/threonine-protein kinase STY13)
- LOC123041619 (serine/threonine-protein kinase STY13-like)
- LOC123093226 (serine/threonine-protein kinase EDR1)
- LOC123138772 (serine/threonine-protein kinase CST20)
- LOC123069178 (probable serine/threonine-protein kinase DDB_G0267514)
- LOC123159481 (serine/threonine/tyrosine-protein kinase HT1)
- LOC123122433 (serine/threonine-protein kinase STY46)
- LOC123167045 (serine/threonine/tyrosine-protein kinase HT1)
- LOC123123434 (serine/threonine/tyrosine-protein kinase HT1)
- LOC123054364 (serine/threonine-protein kinase STY13-like)
- LOC123110516 (uncharacterized LOC123110516)
- LOC123061907 (serine/threonine-protein kinase EDR1)
- LOC123071938 (serine/threonine-protein kinase CTR1)
- LOC123143415 (serine/threonine-protein kinase STY46)
- LOC123136619 (serine/threonine-protein kinase STY13)
